EMBL GEMs Dermatophilus congolensis DSM 44180 NBRC 105199: Nitrogen metabolism
Organism: Dermatophilus congolensis DSM 44180 NBRC 105199
5 reactions and 3 genes.
The model file names no subsystems; reactions are grouped by the subsystem or pathway that their identifiers have in BiGG, VMH, KEGG or MetaCyc, so a group may be only a fragment of its pathway.

- ATP + CO2 + Ammonium ⇌ ADP + Carbamoyl phosphate + 2 H+ in the cytosol. Carbamate kinase (EC 2.7.2.2), encoded by arcC.
- CO2 + H2O ⇌ Carbonic acid in the cytosol. Carboxylic acid dissociation, encoded by CKV89_RS09800.
- Menaquinol 8 [cytosol] + Nitrate [periplasm] → Menaquinone 8 [cytosol] + H2O [periplasm] + Nitrite [periplasm]. Nitrate reductase (Menaquinol-8) (periplasm) (EC 1.7.99.4), no gene assigned.
- Nicotinamide adenine dinucleotide - reduced + 2 Nitric oxide + 2 O2 → H+ + Nicotinamide adenine dinucleotide + 2 Nitrate in the cytosol. Nitric oxide dioxygenase (EC 1.14.12.17), encoded by CKV89_RS01445.
- Nicotinamide adenine dinucleotide phosphate - reduced + 2 Nitric oxide + 2 O2 → H+ + Nicotinamide adenine dinucleotide phosphate + 2 Nitrate in the cytosol. Nitric oxide dioxygenase (EC 1.14.12.17), encoded by CKV89_RS01445.